Glycerophospholipid metabolism - Yersinia massiliensis
KEGG pathway yma00564
Organism: Yersinia massiliensis (Prokaryotes > Bacteria > Enterobacteria > Yersinia)
The steps and any description are KEGG's general ones. This genome's genes are matched to them by orthology.
Class: Metabolism > Lipid metabolism

## Reactions
sn-Glycerol 3-phosphate <=> Glycerone phosphate. sn-Glycerol 3-phosphate + NAD+ <=> Glycerone phosphate + NADH + H+ (R00842, EC 1.1.1.94). Catalysed by glycerol-3-phosphate dehydrogenase (NAD(P)+): DA391_22450.
sn-Glycerol 3-phosphate <=> Glycerone phosphate. sn-Glycerol 3-phosphate + NADP+ <=> Glycerone phosphate + NADPH + H+ (R00844, EC 1.1.1.94). Catalysed by glycerol-3-phosphate dehydrogenase (NAD(P)+): DA391_22450.
sn-Glycerol 3-phosphate <=> Glycerone phosphate. sn-Glycerol 3-phosphate + FAD <=> Glycerone phosphate + FADH2 (R00848, EC 1.1.5.3). Catalysed by glycerol-3-phosphate dehydrogenase: DA391_00715; glycerol-3-phosphate dehydrogenase subunit C: glpC (DA391_21775).

## Other genes on the map
DA391_21785: anaerobic glycerol-3-phosphate dehydrogenase subunit
DA391_21780: anaerobic glycerol-3-phosphate dehydrogenase subunit

## Modules complete in this genome
Phosphatidylethanolamine (PE) biosynthesis, PA => PS => PE (M00093)
